L-arginine biosynthesis in Nonlabens agnitus

Class: Amino-acid biosynthesis. Proteins placed by automatic annotation (unreviewed entries).

Sub-pathway: N(2)-acetyl-L-ornithine from L-glutamate
Step 2 of 4: acetylglutamate kinase (EC 2.7.2.8). Genes: argB (BST86_04740, A0A2S9WSJ2)
  N-acetyl-L-glutamate + ATP = N-acetyl-L-glutamyl 5-phosphate + ADP [RHEA:14629]
Step 3 of 4: N-acetyl-gamma-glutamyl-phosphate reductase (EC 1.2.1.38). Genes: argC (BST86_04725, A0A2S9WSH3)
  N-acetyl-L-glutamate 5-semialdehyde + phosphate + NADP(+) = N-acetyl-L-glutamyl 5-phosphate + NADPH + H(+) [RHEA:21588]

Sub-pathway: carbamoyl phosphate from bicarbonate
Step 1 of 1: carbamoyl-phosphate synthase (glutamine-hydrolyzing) (EC 6.3.5.5). Genes: carA (BST86_00930, A0A2S9WQK2)
  hydrogencarbonate + L-glutamine + 2 ATP + H2O = carbamoyl phosphate + L-glutamate + 2 ADP + phosphate + 2 H(+) [RHEA:18633]
  L-glutamine + H2O = L-glutamate + NH4(+) [RHEA:15889]

Sub-pathway: L-arginine from L-ornithine and carbamoyl phosphate
Step 3 of 3: argininosuccinate lyase (EC 4.3.2.1). Genes: BST86_04750 (A0A2S9WSM7)
  2-(N(omega)-L-arginino)succinate = fumarate + L-arginine [RHEA:24020]

Not placed at a step:
Member: N-succinylornithine carbamoyltransferase (EC 2.1.3.11). Genes: argF' (BST86_04735, A0A2S9WT18)
  N(2)-succinyl-L-ornithine + carbamoyl phosphate = N(2)-succinyl-L-citrulline + phosphate + H(+) [RHEA:25884]
Other members. Genes: BST86_04720 (A0A2S9WSJ4)
